Organism: Cucumis sativus
Source: MapMan bin assignment (MapMan store resource 536)

Genes assigned to this bin (2):
- csav3_3g047620
- csav3_4g008910

MapMan bin: RNA processing > mRNA silencing > miRNA pathway > RNA-induced silencing complex (RISC) assembly and export > regulatory protein (FBW2)
Identifier: 16.5.2.2.5
Parent bin: RNA processing > mRNA silencing > miRNA pathway > RNA-induced silencing complex (RISC) assembly and export
